1-deoxy-D-xylulose 5-phosphate biosynthesis in Thalassococcus profundi

Class: Metabolic intermediate biosynthesis. Proteins placed by automatic annotation (unreviewed entries).

Sub-pathway: 1-deoxy-D-xylulose 5-phosphate from D-glyceraldehyde 3-phosphate and pyruvate
Step 1 of 1: 1-deoxy-D-xylulose-5-phosphate synthase (EC 2.2.1.7). Genes: dxs (DU478_02765, A0A369TQS2), dxs (DU478_01875, A0A369TTM6)
  D-glyceraldehyde 3-phosphate + pyruvate + H(+) = 1-deoxy-D-xylulose 5-phosphate + CO2 [RHEA:12605]
